Organism: Homo sapiens
Modification: phosphorylation
Evidence: text mining, prediction, high-throughput screens or automatic expansion of pathway diagrams; not curated as such by hand; the effect may be indirect

Proteins and sites reported downstream:
- SMAD3: Ser423 [REACH; PMID 19688838, 21557273]; Ser425 [REACH; PMID 19688838, 21557273]
- STMN1: Ser25 [REACH; PMID 23230143]; Ser38 [REACH; PMID 23230143]

Upstream protein: NODAL
Protein name: Nodal homolog